Organism: Cucumis sativus L.
Source: MapMan bin assignment (PLAZA 5.0)

Genes assigned to this bin (2):
- CsaV3_1G028590
- CsaV3_4G001760

MapMan bin: RNA processing > mRNA silencing > transacting siRNA pathway > DRB4-DRB7.1 dsRNA-binding regulator complex > component DRB7
Identifier: 16.9.1.4.2
Parent bin: RNA processing > mRNA silencing > transacting siRNA pathway > DRB4-DRB7.1 dsRNA-binding regulator complex
